# Ras signaling pathway - Mus musculus (house mouse)
KEGG pathway mmu04014
Organism: Mus musculus (house mouse) (Eukaryotes > Animals > Mammals > Rodents)
Class: Environmental Information Processing > Signal transduction

The Ras proteins are GTPases that function as molecular switches for signaling pathways regulating cell proliferation, survival, growth, migration, differentiation or cytoskeletal dynamism. Ras proteins transduce signals from extracellular growth factors by cycling between inactive GDP-bound and active GTP-bound states. The exchange of GTP for GDP on RAS is regulated by guanine nucleotide exchange factors (GEFs) and GTPase-activating proteins (GAPs). Activated RAS (RAS-GTP) regulates multiple cellular functions through effectors including Raf, phosphatidylinositol 3-kinase (PI3K) and Ral guanine nucleotide-dissociation stimulator (RALGDS).

Interactions and regulation
GDP binds Hras group (Hras, Kras, Mras, Nras, Rras, Rras2).
Nf1 activates Hras group.
Hras group activates Rassf1, Rassf5, Tiam1, Pik3ca group (Pik3ca, Pik3cd, Pik3r1, Pik3r2, Pik3r3, Pik3cb), Afdn, Raf1, Ralgds, Rgl1, Rgl2, Plce1, Rin1 and Ralbp1.
Hras group inhibits Brap and Rapgef5.
Rassf5 activates Stk4.
Rassf1 activates Stk4 and Tiam1.
Rassf1 binds Rassf5.
Stk4 binds Stk4.
Tiam1 activates Rac3/Rac1/Rac2.
Rac3/Rac1/Rac2 activates Pak1 group (Pak1, Pak3, Pak6, Pak2, Pak5, Pak4) and Rhoa/4930544G11Rik.
Pik3ca group activates Rac3/Rac1/Rac2.
Pik3ca group activates Phosphatidylinositol-3,4,5-trisphosphate.
Phosphatidylinositol-3,4,5-trisphosphate activates Tiam1 and Akt1/Akt2/Akt3.
Akt1/Akt2/Akt3 activates Chuk/Ikbkb/Ikbkg.
Akt1/Akt2/Akt3 inhibits Bad and Ralgapb/Ralgapa2/Ralgapa1 by phosphorylation.
Akt1/Akt2/Akt3 inhibits Foxo4.
Bad inhibits Bcl2l1.
Chuk/Ikbkb/Ikbkg activates Nfkb1/Rela.
Ralgapb/Ralgapa2/Ralgapa1 inhibits Rala/Ralb.
Rala/Ralb activates Mapk10/Mapk8/Mapk9, Exoc2, Pld1/Pld2 and Ralbp1.
Exoc2 activates Tbk1.
Tbk1 activates Rel.
Ralbp1 activates Cdc42 and Rac3/Rac1/Rac2.
Cdc42 activates Mapk10/Mapk8/Mapk9.
Foxo4 activates Fasl.
Rgl2 activates Rala/Ralb.
Rgl1 activates Rala/Ralb.
Ralgds activates Rala/Ralb.
Raf1 activates Map2k1/Map2k2 by phosphorylation.
Map2k1/Map2k2 activates Mapk1/Mapk3 by phosphorylation.
Mapk1/Mapk3 activates Pla2g1b group (Pla2g1b, Pla2g2a, Pla2g2c, Pla2g2d, Pla2g4a, Pla2g5, Pla2g4b, Plaat3, Pla2g4c, Pla2g3, Pla2g10, Pla2g2e, Pla2g2f, Pla2g4f, Pla2g4e, Pla2g6, Pla2g12a, Pla2g12b, Pla2g4d, Pla1a), Elk1 and Ets1/Ets2.
Rapgef5 activates Rap1a/Rap1b.
Brap inhibits Ksr1/Ksr2.
Plce1 activates Diacylglycerol and D-myo-Inositol 1,4,5-trisphosphate.
Diacylglycerol activates Prkca/Prkcb/Prkcg.
Ralbp1 activates Arf6.
Arf6 activates Rac1.
Rin1 activates Abl1/Abl2 and Rab5b/Rab5c/Rab5a.
Rasa2 group (Rasa2, Rasa3, Rasal1, Rasa1, Rasal2, Syngap1, Rasal3, Rasa4) activates Hras group.
Angpt1 group (Angpt1, Angpt2, Angpt4, Bdnf, Csf1, Efna1, Efna2, Efna3, Efna4, Efna5, Egf, Fgf1, Fgf10, Fgf15, Fgf17, Fgf18, Fgf2, Fgf3, Fgf4, Fgf5, Fgf6, Fgf7, Fgf8, Fgf9, Vegfd, Flt3l, Hgf, Igf1, Igf2, Ins1, Ins2, Kitl, Klk1b4, Ngf, Ntf3, Pdgfa, Pdgfb, Pgf, Tgfa, Vegfa, Vegfb, Vegfc, Pdgfc, Fgf21, Fgf23, Fgf22, Pdgfd, Ntf5, Fgf20, Fgf16) activates Csf1r group (Csf1r, Egfr, Epha2, Fgfr1, Fgfr2, Fgfr3, Fgfr4, Flt1, Flt3, Flt4, Igf1r, Insr, Kdr, Kit, Met, Ngfr, Ntrk1, Ntrk2, Pdgfra, Pdgfrb, Tek).
Csf1r group activates Shc1 group (Shc1, Shc3, Shc2, Shc4).
Shc1 group binds Grb2.
Grb2 binds Gab1/Gab2 and Ptpn11.
Grb2 activates Sos1/Sos2.
Sos1/Sos2 activates Hras group.
Htr7 activates Gng14 group (Gng14, Gnb1, Gnb2, Gnb3, Gnb4, Gnb5, Gngt1, Gng10, Gng12, Gng2, Gng3, Gng4, Gng5, Gng7, Gng8, Gngt2, Gng13, Gng11).
Htr7 indirectly activates 3',5'-Cyclic AMP and Calcium cation.
3',5'-Cyclic AMP activates Prkaca/Prkacb.
Prkaca/Prkacb activates Rasgrf1/Rasgrf2 by phosphorylation.
Rasgrf1/Rasgrf2 activates Hras group.
Gng14 group activates Rasgrf1/Rasgrf2.
Calcium cation activates Calm1 group (Calm1, Calm2, Calm3, Calm5, Calml3, Calml4, Calm4).
Calm1 group activates Rasgrf1/Rasgrf2.
Zap70 activates Lat.
Lat activates Plcg1/Plcg2.
Plcg1/Plcg2 activates Diacylglycerol.
Diacylglycerol indirectly activates Rasgrp2 group (Rasgrp2, Rasgrp1, Rasgrp4, Rasgrp3).
Rasgrp2 group activates Hras group.
GTP binds Hras group.
Shoc2 binds Hras group and Raf1.
Sos1/Sos2 activates Hras/Kras/Nras and Mras.
Mras activates Rassf5, Pik3ca group, Afdn and Rapgef5.
Hras/Kras/Nras activates Rassf5, Tiam1, Pik3ca group, Afdn, Raf1, Brap, Ralgds, Plce1 and Rin1.
Rasgrp2 group activates Hras/Kras/Nras.
Rasgrf1 activates Hras/Kras/Nras, Mras and Rras.
Rras activates Rassf5, Pik3ca group, Raf1, Ralgds, Plce1 and Ralbp1.

Genes
Gng5c (100043318): G protein subunit gamma 5C [K04542]
Gng14 (100503710): putative guanine nucleotide-binding protein G(I)/G(S)/G(O) subunit gamma-14 [K04347]
Gm3785 (102633809): guanine nucleotide-binding protein G(I)/G(S)/G(O) subunit gamma-5 [K04542]
Rap1a (109905): ras-related protein Rap-1A [K04353]
Raf1 (110157): RAF proto-oncogene serine/threonine-protein kinase isoform 1 [K04366; EC 2.7.11.1]
Abl1 (11350): tyrosine-protein kinase ABL1 isoform b [K06619; EC 2.7.10.2]
Abl2 (11352): tyrosine-protein kinase ABL2 isoform a [K08887; EC 2.7.10.2]
Rasa2 (114713): ras GTPase-activating protein 2 [K08053]
Angpt1 (11600): angiopoietin-1 isoform 1 precursor [K05465]
Angpt2 (11601): angiopoietin-2 precursor [K05466]
Angpt4 (11602): angiopoietin-4 precursor [K05467]
Akt1 (11651): RAC-alpha serine/threonine-protein kinase isoform 1 [K04456; EC 2.7.11.1]
Akt2 (11652): RAC-beta serine/threonine-protein kinase [K04456; EC 2.7.11.1]
Arf6 (11845): ADP-ribosylation factor 6 [K07941]
Rhoa (11848): transforming protein RhoA precursor [K04513]
Bad (12015): bcl2-associated agonist of cell death isoform 1 [K02158]
Bcl2l1 (12048): bcl-2-like protein 1 isoform a [K04570]
Bdnf (12064): brain-derived neurotrophic factor isoform 2 preproprotein [K04355]
Calm1 (12313): calmodulin-1 isoform 2 [K02183]
Calm2 (12314): calmodulin-2 isoform 1 [K02183]
Calm3 (12315): calmodulin-3 [K02183]
Cdc42 (12540): cell division control protein 42 homolog isoform 2 [K04393]
Chuk (12675): inhibitor of nuclear factor kappa-B kinase subunit alpha isoform 2 [K04467; EC 2.7.11.10]
Csf1 (12977): macrophage colony-stimulating factor 1 isoform 1 precursor [K05453]
Csf1r (12978): macrophage colony-stimulating factor 1 receptor precursor [K05090; EC 2.7.10.1]
Efna1 (13636): ephrin-A1 isoform 1 precursor [K05462]
Efna2 (13637): ephrin-A2 precursor [K05462]
Efna3 (13638): ephrin-A3 isoform a precursor [K05462]
Efna4 (13639): ephrin-A4 precursor [K05462]
Efna5 (13640): ephrin-A5 isoform 1 precursor [K05462]
Egf (13645): pro-epidermal growth factor isoform 1 preproprotein [K04357]
Egfr (13649): epidermal growth factor receptor isoform 1 precursor [K04361; EC 2.7.10.1]
Elk1 (13712): ETS domain-containing protein Elk-1 [K04375]
Epha2 (13836): ephrin type-A receptor 2 precursor [K05103; EC 2.7.10.1]
Fasl (14103): tumor necrosis factor ligand superfamily member 6 isoform 1 [K04389]
Fgf1 (14164): fibroblast growth factor 1 [K18496]
Fgf10 (14165): fibroblast growth factor 10 precursor [K04358]
Fgf15 (14170): fibroblast growth factor 15 precursor [K22603]
Fgf17 (14171): fibroblast growth factor 17 isoform 1 precursor [K04358]
Fgf18 (14172): fibroblast growth factor 18 precursor [K04358]
Fgf2 (14173): fibroblast growth factor 2 [K18497]
Fgf3 (14174): fibroblast growth factor 3 precursor [K04358]
Fgf4 (14175): fibroblast growth factor 4 precursor [K04358]
Fgf5 (14176): fibroblast growth factor 5 isoform 1 precursor [K04358]
Fgf6 (14177): fibroblast growth factor 6 precursor [K04358]
Fgf7 (14178): fibroblast growth factor 7 precursor [K04358]
Fgf8 (14179): fibroblast growth factor 8 isoform 1 precursor [K04358]
Fgf9 (14180): fibroblast growth factor 9 isoform 1 [K04358]
Fgfr1 (14182): fibroblast growth factor receptor 1 isoform 1 precursor [K04362; EC 2.7.10.1]
Fgfr2 (14183): fibroblast growth factor receptor 2 isoform 3 precursor [K05093; EC 2.7.10.1]
Fgfr3 (14184): fibroblast growth factor receptor 3 isoform 1 precursor [K05094; EC 2.7.10.1]
Fgfr4 (14186): fibroblast growth factor receptor 4 precursor [K05095; EC 2.7.10.1]
Vegfd (14205): vascular endothelial growth factor D isoform VEGF-D358 preproprotein [K05449]
Flt1 (14254): vascular endothelial growth factor receptor 1 isoform 1 precursor [K05096; EC 2.7.10.1]
Flt3 (14255): receptor-type tyrosine-protein kinase FLT3 precursor [K05092; EC 2.7.10.1]
Flt3l (14256): fms-related tyrosine kinase 3 ligand isoform b precursor [K05454]
Flt4 (14257): vascular endothelial growth factor receptor 3 precursor [K05097; EC 2.7.10.1]
Gab1 (14388): GRB2-associated-binding protein 1 isoform 2 [K09593]
Gab2 (14389): GRB2-associated-binding protein 2 isoform 2 [K08091]
Gnb1 (14688): guanine nucleotide-binding protein G(I)/G(S)/G(T) subunit beta-1 [K04536]
Gnb2 (14693): guanine nucleotide-binding protein G(I)/G(S)/G(T) subunit beta-2 [K04537]
Gnb3 (14695): guanine nucleotide-binding protein G(I)/G(S)/G(T) subunit beta-3 [K07825]
Gnb4 (14696): guanine nucleotide-binding protein subunit beta-4 isoform 1 [K04538]
Gnb5 (14697): guanine nucleotide-binding protein subunit beta-5 isoform 1 [K04539]
Gngt1 (14699): guanine nucleotide-binding protein G(T) subunit gamma-T1 [K04548]
Gng10 (14700): guanine nucleotide-binding protein G(I)/G(S)/G(O) subunit gamma-10 [K04545]
Gng12 (14701): guanine nucleotide-binding protein G(I)/G(S)/G(O) subunit gamma-12 [K04347]
Gng2 (14702): guanine nucleotide-binding protein G(I)/G(S)/G(O) subunit gamma-2 [K07826]
Gng3 (14704): guanine nucleotide-binding protein G(I)/G(S)/G(O) subunit gamma-3 [K04540]
Gng4 (14706): guanine nucleotide-binding protein G(I)/G(S)/G(O) subunit gamma-4 precursor [K04541]
Gng5 (14707): guanine nucleotide-binding protein G(I)/G(S)/G(O) subunit gamma-5 [K04542]
Gng7 (14708): guanine nucleotide-binding protein G(I)/G(S)/G(O) subunit gamma-7 [K04543]
Gng8 (14709): guanine nucleotide-binding protein G(I)/G(S)/G(O) subunit gamma-8 [K04544]
Gngt2 (14710): guanine nucleotide-binding protein G(I)/G(S)/G(O) subunit gamma-T2 [K04549]
Grb2 (14784): growth factor receptor-bound protein 2 [K04364]
Grin1 (14810): glutamate receptor ionotropic, NMDA 1 isoform 1 precursor [K05208]
Grin2a (14811): glutamate receptor ionotropic, NMDA 2A precursor [K05209]
Grin2b (14812): glutamate receptor ionotropic, NMDA 2B precursor [K05210]
Hgf (15234): hepatocyte growth factor isoform 1 preproprotein [K05460]
Hras (15461): GTPase HRas isoform 1 [K02833]
Htr7 (15566): 5-hydroxytryptamine receptor 7 isoform 1 [K04163]
Igf1 (16000): insulin-like growth factor I isoform 4 preproprotein [K05459]
Igf1r (16001): insulin-like growth factor 1 receptor precursor [K05087; EC 2.7.10.1]
Igf2 (16002): insulin-like growth factor II isoform 2 preproprotein [K13769]
Ikbkb (16150): inhibitor of nuclear factor kappa-B kinase subunit beta isoform 1 [K07209; EC 2.7.11.10]
Ikbkg (16151): NF-kappa-B essential modulator isoform 1 [K07210]
Ins1 (16333): insulin-1 preproprotein [K04526]
Ins2 (16334): insulin-2 preproprotein [K04526]
Insr (16337): insulin receptor isoform A preproprotein [K04527; EC 2.7.10.1]
Kdr (16542): vascular endothelial growth factor receptor 2 isoform 1 precursor [K05098; EC 2.7.10.1]
Kit (16590): mast/stem cell growth factor receptor Kit isoform 1 precursor [K05091; EC 2.7.10.1]
Kras (16653): GTPase KRas isoform 2 [K07827]
Ksr1 (16706): kinase suppressor of Ras 1 isoform 1 [K14958]
Lat (16797): linker for activation of T-cells family member 1 precursor [K07362]
Rac3 (170758): ras-related C3 botulinum toxin substrate 3 [K07861]
Met (17295): hepatocyte growth factor receptor isoform a precursor [K05099; EC 2.7.10.1]
Kitl (17311): kit ligand isoform 1 precursor [K05461]
Afdn (17356): afadin [K05702]
Mras (17532): ras-related protein M-Ras [K07831]
Nf1 (18015): neurofibromin [K08052]
Nfkb1 (18033): nuclear factor NF-kappa-B p105 subunit isoform 1 [K02580]
Klk1b4 (18048): kallikrein 1-related peptidase-like b4 precursor [K05451]
Ngf (18049): beta-nerve growth factor isoform B precursor [K02582]
Ngfr (18053): tumor necrosis factor receptor superfamily member 16 precursor [K02583]
Nras (18176): GTPase NRas [K07828]
Ntf3 (18205): neurotrophin-3 isoform b preproprotein [K04356]
Ntrk1 (18211): high affinity nerve growth factor receptor precursor [K03176; EC 2.7.10.1]
Ntrk2 (18212): BDNF/NT-3 growth factors receptor isoform a precursor [K04360; EC 2.7.10.1]
Pak1 (18479): serine/threonine-protein kinase PAK 1 isoform 2 [K04409; EC 2.7.11.1]
Pak3 (18481): serine/threonine-protein kinase PAK 3 isoform C [K05733; EC 2.7.11.1]
Pdgfa (18590): platelet-derived growth factor subunit A isoform 2 precursor [K04359]
Pdgfb (18591): platelet-derived growth factor subunit B isoform 2 [K04359, K17386]
Pdgfra (18595): platelet-derived growth factor receptor alpha isoform 1 precursor [K04363; EC 2.7.10.1]
Pdgfrb (18596): platelet-derived growth factor receptor beta isoform 2 precursor [K05089; EC 2.7.10.1]
Pgf (18654): placenta growth factor isoform 1 precursor [K16859]
Pik3ca (18706): phosphatidylinositol 4,5-bisphosphate 3-kinase catalytic subunit alpha isoform [K00922; EC 2.7.1.153]
Pik3cd (18707): phosphatidylinositol 4,5-bisphosphate 3-kinase catalytic subunit delta isoform isoform a [K00922; EC 2.7.1.153]
Pik3r1 (18708): phosphatidylinositol 3-kinase regulatory subunit alpha isoform 2 [K02649]
Pik3r2 (18709): phosphatidylinositol 3-kinase regulatory subunit beta isoform 1 [K02649]
Pik3r3 (18710): phosphatidylinositol 3-kinase regulatory subunit gamma isoform 1 [K02649]
Prkaca (18747): cAMP-dependent protein kinase catalytic subunit alpha isoform 1 [K04345; EC 2.7.11.11]
Prkacb (18749): cAMP-dependent protein kinase catalytic subunit beta isoform 1 [K04345; EC 2.7.11.11]
Prkca (18750): protein kinase C alpha type [K02677; EC 2.7.11.13]
Prkcb (18751): protein kinase C beta type isoform 2 [K02677, K19662; EC 2.7.11.13, 2.7.11.13]
Prkcg (18752): protein kinase C gamma type isoform 1 [K19663; EC 2.7.11.13]
Pla2g1b (18778): phospholipase A2 isoform 1 precursor [K01047; EC 3.1.1.4]
Pla2g2a (18780): phospholipase A2, group IIA (platelets, synovial fluid) [K01047; EC 3.1.1.4]
Pla2g2c (18781): group IIC secretory phospholipase A2 precursor [K01047; EC 3.1.1.4]
Pla2g2d (18782): group IID secretory phospholipase A2 isoform 1 precursor [K01047; EC 3.1.1.4]
Pla2g4a (18783): cytosolic phospholipase A2 isoform 1 [K16342; EC 3.1.1.4]
Pla2g5 (18784): phospholipase A2 group V precursor [K01047; EC 3.1.1.4]
Plcg1 (18803): 1-phosphatidylinositol 4,5-bisphosphate phosphodiesterase gamma-1 [K01116; EC 3.1.4.11]
Pld1 (18805): phospholipase D1 isoform 1 [K01115; EC 3.1.4.4]
Pld2 (18806): phospholipase D2 isoform 2 [K01115; EC 3.1.4.4]
Ptpn11 (19247): tyrosine-protein phosphatase non-receptor type 11 isoform b [K07293; EC 3.1.3.48]
Rab5b (19344): ras-related protein Rab-5B [K07888]
Rab5c (19345): ras-related protein Rab-5C isoform 1 [K07889]
Rac1 (19353): ras-related C3 botulinum toxin substrate 1 isoform 2 [K04392]
Rac2 (19354): ras-related C3 botulinum toxin substrate 2 [K07860]
Rasgrp2 (19395): RAS guanyl-releasing protein 2 isoform 1 [K12361]
Rasa3 (19414): ras GTPase-activating protein 3 [K12380]
Rasal1 (19415): rasGAP-activating-like protein 1 isoform 1 [K17632]
Rasgrf1 (19417): ras-specific guanine nucleotide-releasing factor 1 isoform 1 [K04349]
Rasgrf2 (19418): ras-specific guanine nucleotide-releasing factor 2 [K12326]
Rasgrp1 (19419): RAS guanyl-releasing protein 1 [K04350]
Rel (19696): proto-oncogene c-Rel [K09254]
Rela (19697): transcription factor p65 isoform 1 [K04735]
Ralgds (19730): ral guanine nucleotide dissociation stimulator isoform 3 [K08732]
Rgl1 (19731): ral guanine nucleotide dissociation stimulator-like 1 isoform 3 [K17635]
Rgl2 (19732): ral guanine nucleotide dissociation stimulator-like 2 isoform 1 [K17636]
Ralbp1 (19765): ralA-binding protein 1 [K08773]
Rras (20130): ras-related protein R-Ras isoform 1 [K07829]
Shc1 (20416): SHC-transforming protein 1 isoform a [K06279]
Shc3 (20418): SHC-transforming protein 3 [K17448]
Sos1 (20662): son of sevenless homolog 1 [K03099]
Sos2 (20663): son of sevenless homolog 2 [K03099]
Pla2g4b (211429): cytosolic phospholipase A2 beta [K16342; EC 3.1.1.4]
Pak6 (214230): serine/threonine-protein kinase PAK 6 [K05735; EC 2.7.11.1]
Rap1b (215449): ras-related protein Rap-1b [K07836]
Shc2 (216148): SHC-transforming protein 2 [K17447]
Tek (21687): angiopoietin-1 receptor isoform 2 precursor [K05121; EC 2.7.10.1]
Rapgef5 (217944): rap guanine nucleotide exchange factor 5 isoform 2 [K08019]
Tgfa (21802): protransforming growth factor alpha isoform 1 preproprotein [K08774]
Rasa1 (218397): ras GTPase-activating protein 1 isoform 2 [K04352]
Tiam1 (21844): rho guanine nucleotide exchange factor TIAM1 isoform 1 [K05731]
Vegfa (22339): vascular endothelial growth factor A, long form isoform 1 [K05448]
Vegfb (22340): vascular endothelial growth factor B isoform Vegf-b186 precursor [K16858]
Vegfc (22341): vascular endothelial growth factor C precursor [K05449]
Pak2 (224105): serine/threonine-protein kinase PAK 2 [K04410; EC 2.7.11.1]
Plaat3 (225845): phospholipase A and acyltransferase 3 [K16817; EC 3.1.1.32, 3.1.1.4]
Rin1 (225870): ras and Rab interactor 1 isoform 2 [K17638]
Zap70 (22637): tyrosine-protein kinase ZAP-70 isoform a [K07360; EC 2.7.10.2]
Rasal2 (226525): ras GTPase-activating protein nGAP isoform 2 [K17633]
Ralgapb (228850): ral GTPase-activating protein subunit beta isoform a [K25769]
Pla2g4c (232889): cytosolic phospholipase A2 gamma isoform 2 [K16342; EC 3.1.1.4]
Rasgrp4 (233046): RAS guanyl-releasing protein 4 isoform 2 [K12363]
Plcg2 (234779): 1-phosphatidylinositol 4,5-bisphosphate phosphodiesterase gamma-2 [K05859; EC 3.1.4.11]
Pla2g3 (237625): group 3 secretory phospholipase A2 precursor [K01047; EC 3.1.1.4]
Akt3 (23797): RAC-gamma serine/threonine-protein kinase [K04456; EC 2.7.11.1]
Ets1 (23871): protein C-ets-1 isoform 1 [K02678]
Ets2 (23872): protein C-ets-2 [K21932]
Syngap1 (240057): ras/Rap GTPase-activating protein SynGAP isoform 1 [K17631]
Rasgrp3 (240168): ras guanyl-releasing protein 3 [K12362]
Pak5 (241656): serine/threonine-protein kinase PAK 5 [K05736; EC 2.7.11.1]
Ralgapa2 (241694): ral GTPase-activating protein subunit alpha-2 isoform 1 [K25768]
Map2k1 (26395): dual specificity mitogen-activated protein kinase kinase 1 isoform 1 [K04368; EC 2.7.12.2]
Map2k2 (26396): dual specificity mitogen-activated protein kinase kinase 2 isoform 1 [K04369; EC 2.7.12.2]
Mapk1 (26413): mitogen-activated protein kinase 1 [K04371; EC 2.7.11.24]
Mapk10 (26414): mitogen-activated protein kinase 10 isoform 1 [K04440; EC 2.7.11.24]
Mapk3 (26417): mitogen-activated protein kinase 3 [K04371; EC 2.7.11.24]
Mapk8 (26419): mitogen-activated protein kinase 8 isoform 1 [K04440; EC 2.7.11.24]
Mapk9 (26420): mitogen-activated protein kinase 9 isoform beta2 [K04440; EC 2.7.11.24]
Pla2g10 (26565): group 10 secretory phospholipase A2 isoform 1 preproprotein [K01047; EC 3.1.1.4]
Pla2g2e (26970): group IIE secretory phospholipase A2 precursor [K01047; EC 3.1.1.4]
Pla2g2f (26971): group IIF secretory phospholipase A2 isoform 2 precursor [K01047; EC 3.1.1.4]
Rab5a (271457): ras-related protein Rab-5A [K07887]
Pla2g4f (271844): cytosolic phospholipase A2 zeta isoform 1 [K16342; EC 3.1.1.4]
Shc4 (271849): SHC-transforming protein 4 [K17449]
Rasal3 (320484): RAS protein activator like-3 isoform 2 [K17634]
Pla2g4e (329502): cytosolic phospholipase A2 epsilon isoform 1 [K16342; EC 3.1.1.4]
Ksr2 (333050): kinase suppressor of Ras 2 [K18529; EC 2.7.11.1]
Calm5 (494124): calmodulin 5 [K02183]
Pla2g6 (53357): 85/88 kDa calcium-independent phospholipase A2 isoform 2 [K16343; EC 3.1.1.4]
Rasa4 (54153): ras GTPase-activating protein 4 isoform 1 [K17630]
Rassf5 (54354): ras association domain-containing protein 5 isoform 1 [K08015]
Foxo4 (54601): forkhead box protein O4 [K12358]
Pdgfc (54635): platelet-derived growth factor C isoform 1 precursor [K05450]
Rala (56044): ras-related protein Ral-A [K07834]
Rassf1 (56289): ras association domain-containing protein 1 isoform 1 [K09850]
Shoc2 (56392): leucine-rich repeat protein SHOC-2 [K19613]
Tbk1 (56480): serine/threonine-protein kinase TBK1 [K05410; EC 2.7.11.10]
Fgf21 (56636): fibroblast growth factor 21 precursor [K22429]
Ralgapa1 (56784): ral GTPase-activating protein subunit alpha-1 isoform 2 [K25768]
Stk4 (58231): serine/threonine-protein kinase 4 precursor [K04411]
Ralb (64143): ras-related protein Ral-B [K07835]
Gng13 (64337): guanine nucleotide-binding protein G(I)/G(S)/G(O) subunit gamma-13 [K04547]
Fgf23 (64654): fibroblast growth factor 23 precursor [K22428]
Gng11 (66066): guanine nucleotide-binding protein G(I)/G(S)/G(O) subunit gamma-11 [K04546]
Pla2g12a (66350): group XIIA secretory phospholipase A2 isoform 1 precursor [K01047; EC 3.1.1.4]
Exoc2 (66482): exocyst complex component 2 isoform 1 [K17637]
Rras2 (66922): ras-related protein R-Ras2 [K07830]
Fgf22 (67112): fibroblast growth factor 22 isoform 1 precursor [K04358]
4930544G11Rik (67653): ras homolog gene family, member A-like [K04513]
Pla2g12b (69836): group XIIB secretory phospholipase A2-like protein precursor [K01047; EC 3.1.1.4]
Calml3 (70405): calmodulin-like protein 3 [K02183]
Pak4 (70584): serine/threonine-protein kinase PAK 4 [K05734; EC 2.7.11.1]
Pdgfd (71785): platelet-derived growth factor D isoform 1 precursor [K05450]
Brap (72399): BRCA1-associated protein isoform 1 [K10632; EC 2.3.2.27]
Plce1 (74055): 1-phosphatidylinositol 4,5-bisphosphate phosphodiesterase epsilon-1 [K05860; EC 3.1.4.11]
Pik3cb (74769): phosphatidylinositol 4,5-bisphosphate 3-kinase catalytic subunit beta isoform [K00922; EC 2.7.1.153]
Calml4 (75600): calmodulin-like protein 4 isoform a [K02183]
Pla2g4d (78390): cytosolic phospholipase A2 delta [K16342; EC 3.1.1.4]
Ntf5 (78405): neurotrophin-4 preproprotein [K12457]
Calm4 (80796): calmodulin-4 [K02183]
Fgf20 (80857): fibroblast growth factor 20 [K04358]
Fgf16 (80903): fibroblast growth factor 16 [K04358]
Pla1a (85031): phospholipase A1 member A precursor [K13618; EC 3.1.1.111]

Compounds on the reference map, across all species
GDP; GTP; Calcium cation; Diacylglycerol; 3',5'-Cyclic AMP; D-myo-Inositol 1,4,5-trisphosphate; Phosphatidylinositol-3,4,5-trisphosphate

Related pathways
MAPK signaling pathway; Rap1 signaling pathway; Calcium signaling pathway; Endocytosis; PI3K-Akt signaling pathway; T cell receptor signaling pathway; Long-term potentiation; Regulation of actin cytoskeleton

References
Karnoub AE and Weinberg RA. Ras oncogenes: split personalities. Nat Rev Mol Cell Biol 9:517-31 (2008) doi:10.1038/nrm2438
Malumbres M and Barbacid M. RAS oncogenes: the first 30 years. Nat Rev Cancer 3:459-65 (2003) doi:10.1038/nrc1097
Cox AD and Der CJ. Ras history: The saga continues. Small GTPases 1:2-27 (2010) doi:10.4161/sgtp.1.1.12178
Cox AD and Der CJ. Ras family signaling: therapeutic targeting. Cancer Biol Ther 1:599-606 (2002) doi:10.4161/cbt.306
Rajalingam K et al. Ras oncogenes and their downstream targets. Biochim Biophys Acta 1773:1177-95 (2007) doi:10.1016/j.bbamcr.2007.01.012
Schubbert S et al. Hyperactive Ras in developmental disorders and cancer. Nat Rev Cancer 7:295-308 (2007) doi:10.1038/nrc2109
Poulogiannis G et al. RAS signalling in the colorectum in health and disease. Cell Commun Adhes 19:1-9 (2012) doi:10.3109/15419061.2011.649380
Berndt N et al. Targeting protein prenylation for cancer therapy. Nat Rev Cancer 11:775-91 (2011) doi:10.1038/nrc3151
Overmeyer JH and Maltese WA. Death pathways triggered by activated Ras in cancer cells. Front Biosci (Landmark Ed) 16:1693-713 (2011) doi:10.2741/3814
Rodriguez-Viciana P et al. Cancer targets in the Ras pathway. Cold Spring Harb Symp Quant Biol 70:461-7 (2005) doi:10.1101/sqb.2005.70.044
Cox AD and Der CJ. The dark side of Ras: regulation of apoptosis. Oncogene 22:8999-9006 (2003) doi:10.1038/sj.onc.1207111
Braun BS and Shannon K. Targeting Ras in myeloid leukemias. Clin Cancer Res 14:2249-52 (2008) doi:10.1158/1078-0432.CCR-07-1005
Pino MS and Chung DC. The chromosomal instability pathway in colon cancer. Gastroenterology 138:2059-72 (2010) doi:10.1053/j.gastro.2009.12.065
Schrader JW et al. Activation of small GTPases of the Ras and Rho family by growth factors active on mast cells. Mol Immunol 38:1181-6 (2002) doi:10.1016/S0161-5890(02)00060-3
Ahearn IM et al. Regulating the regulator: post-translational modification of RAS. Nat Rev Mol Cell Biol 13:39-51 (2012) doi:10.1038/nrm3255
Ehrhardt GR et al. A novel potential effector of M-Ras and p21 Ras negatively regulates p21 Ras-mediated gene induction and cell growth. Oncogene 20:188-97 (2001) doi:10.1038/sj.onc.1204053
Goldfinger LE et al. RLIP76 (RalBP1) is an R-Ras effector that mediates adhesion-dependent Rac activation and cell migration. J Cell Biol 174:877-88 (2006) doi:10.1083/jcb.200603111
Kortum RL et al. Ras and extracellular signal-regulated kinase signaling in thymocytes and T cells. Trends Immunol 34:259-68 (2013) doi:10.1016/j.it.2013.02.004
Roberts DM et al. A vascular gene trap screen defines RasGRP3 as an angiogenesis-regulated gene required for the endothelial response to phorbol esters. Mol Cell Biol 24:10515-28 (2004) doi:10.1128/MCB.24.24.10515-10528.2004
Reuther GW and Der CJ. The Ras branch of small GTPases: Ras family members don't fall far from the tree. Curr Opin Cell Biol 12:157-65 (2000) doi:10.1016/S0955-0674(99)00071-X
Fernandez-Medarde A and Santos E. The RasGrf family of mammalian guanine nucleotide exchange factors. Biochim Biophys Acta 1815:170-88 (2011) doi:10.1016/j.bbcan.2010.11.001
Iwashita S and Song SY. RasGAPs: a crucial regulator of extracellular stimuli for homeostasis of cellular functions. Mol Biosyst 4:213-22 (2008) doi:10.1039/b716357f
Ory S and Morrison DK. Signal transduction: implications for Ras-dependent ERK signaling. Curr Biol 14:R277-8 (2004) doi:10.1016/j.cub.2004.03.023
Matheny SA and White MA. Signaling threshold regulation by the Ras effector IMP. J Biol Chem 284:11007-11 (2009) doi:10.1074/jbc.R800082200
Lemmon MA and Schlessinger J. Cell signaling by receptor tyrosine kinases. Cell 141:1117-34 (2010) doi:10.1016/j.cell.2010.06.011
Skaper SD. The neurotrophin family of neurotrophic factors: an overview. Methods Mol Biol 846:1-12 (2012) doi:10.1007/978-1-61779-536-7_1
Apken LH and Oeckinghaus A. The RAL signaling network: Cancer and beyond. Int Rev Cell Mol Biol 361:21-105 (2021) doi:10.1016/bs.ircmb.2020.10.005
